A KEGG organism pathway
Organism: Castor canadensis (American beaver) (Eukaryotes > Animals > Mammals > Rodents)
Genes are placed on KEGG's reference pathway by orthology. The organism may not use every step.

## Reaction sequence 1
Step 1: Uracil <=> 5,6-Dihydrouracil. 5,6-Dihydrouracil + NADP+ <=> Uracil + NADPH + H+ (R00978, EC 1.3.1.2). Catalysed by dihydropyrimidine dehydrogenase (NADP+): Dpyd (109684940).
Step 2: 5,6-Dihydrouracil <=> 3-Ureidopropionate. 5,6-Dihydrouracil + H2O <=> 3-Ureidopropionate (R02269, EC 3.5.2.2). Catalysed by dihydropyrimidinase: Dpys (109689030).
Step 3: 3-Ureidopropionate <=> beta-Alanine. 3-Ureidopropionate + H2O <=> beta-Alanine + CO2 + Ammonia (R00905, EC 3.5.1.6). Catalysed by beta-ureidopropionase: Upb1 (109690499).
Step 4: New starting compound: Thymine => (R)-5,6-Dihydrothymine. (R)-5,6-Dihydrothymine + NADP+ <=> Thymine + NADPH + H+ (R01415, EC 1.3.1.2). Catalysed by dihydropyrimidine dehydrogenase (NADP+): Dpyd.
Step 5: (R)-5,6-Dihydrothymine => (R)-3-Ureidoisobutyrate. (R)-5,6-Dihydrothymine + H2O <=> (R)-3-Ureidoisobutyrate (R03055, EC 3.5.2.2). Catalysed by dihydropyrimidinase: Dpys.
Step 6: (R)-3-Ureidoisobutyrate => (R)-3-Amino-2-methylpropanoate. (R)-3-Ureidoisobutyrate + H2O <=> (R)-3-Amino-2-methylpropanoate + CO2 + Ammonia (R04666, EC 3.5.1.6). Catalysed by beta-ureidopropionase: Upb1.

## Reaction sequence 2 (genes listed for only part of it)
Step 1: Propanoyl-CoA <=> Propenoyl-CoA. Electron-transferring flavoprotein + Propanoyl-CoA <=> Reduced electron-transferring flavoprotein + Propenoyl-CoA (R04432, EC 1.3.8.1). Catalysed by butyryl-CoA dehydrogenase: Acads (109696148). Alternatively: Propanoyl-CoA + Oxygen <=> Propenoyl-CoA + Hydrogen peroxide (R12356, EC 1.3.3.6). Catalysed by acyl-CoA oxidase: Acox1 (109683482), Acox3 (109687438).
Step 2: Propenoyl-CoA <=> 3-Hydroxypropionyl-CoA. 3-Hydroxypropionyl-CoA <=> Propenoyl-CoA + H2O (R03045, EC 4.2.1.17). Catalysed by enoyl-CoA hydratase: Echs1 (109698398); enoyl-CoA hydratase / 3-hydroxyacyl-CoA dehydrogenase / 3,2-trans-enoyl-CoA isomerase: 109695163; enoyl-CoA hydratase / long-chain 3-hydroxyacyl-CoA dehydrogenase: Hadha (109685831).
Step 3: 3-Hydroxypropionyl-CoA <=> 3-Hydroxypropanoate. 3-Hydroxypropanoate + CoA <=> 3-Hydroxypropionyl-CoA + H2O (R03158, EC 3.1.2.4). Catalysed by 3-hydroxyisobutyryl-CoA hydrolase: Hibch (109696726).
Step 4: 3-Hydroxypropanoate <=> 3-Oxopropanoate. Reaction R01608. No gene is listed for this step.
Step 5: 3-Oxopropanoate => Acetyl-CoA. 3-Oxopropanoate + CoA + NAD+ <=> Acetyl-CoA + CO2 + NADH + H+ (R00705, EC 1.2.1.18, 1.2.1.27). Catalysed by malonate-semialdehyde dehydrogenase (acetylating) / methylmalonate-semialdehyde dehydrogenase: Aldh6a1 (109688400). Alternatively: 3-Oxopropanoate + CoA + NADP+ <=> Acetyl-CoA + CO2 + NADPH + H+ (R00706, EC 1.2.1.18). Catalysed by malonate-semialdehyde dehydrogenase (acetylating) / methylmalonate-semialdehyde dehydrogenase: Aldh6a1.

## Further reactions
- beta-Alanine <=> 3-Oxopropanoate. beta-Alanine + 2-Oxoglutarate <=> 3-Oxopropanoate + L-Glutamate (R00908, EC 2.6.1.19). Catalysed by 4-aminobutyrate aminotransferase / (S)-3-amino-2-methylpropionate transaminase: Abat (109695875).
- beta-Alanine <=> beta-Alanyl-L-lysine. ATP + L-Lysine + beta-Alanine <=> ADP + Orthophosphate + beta-Alanyl-L-lysine (R00910, EC 6.3.2.11). Catalysed by carnosine synthase: Carns1 (109688626).
- beta-Alanine => beta-Alanyl-L-arginine. ATP + L-Arginine + beta-Alanine <=> ADP + Orthophosphate + beta-Alanyl-L-arginine (R00912, EC 6.3.2.11). Catalysed by carnosine synthase: Carns1.
- beta-Alanine => Carnosine. ATP + L-Histidine + beta-Alanine <=> ADP + Orthophosphate + Carnosine (R01164, EC 6.3.2.11). Catalysed by carnosine synthase: Carns1.
- Carnosine => beta-Alanine + L-Histidine. Carnosine + H2O <=> beta-Alanine + L-Histidine (R01166, EC 3.4.13.18, 3.4.13.20). Catalysed by beta-Ala-His dipeptidase: Cndp1 (109681064); cytosolic nonspecific dipeptidase: Cndp2 (109700927).
- beta-Alanine => beta-Alanyl-N(pi)-methyl-L-histidine. ATP + N(pi)-Methyl-L-histidine + beta-Alanine <=> ADP + Orthophosphate + beta-Alanyl-N(pi)-methyl-L-histidine (R03286, EC 6.3.2.11). Catalysed by carnosine synthase: Carns1.
- beta-Alanyl-N(pi)-methyl-L-histidine => beta-Alanine. beta-Alanyl-N(pi)-methyl-L-histidine + H2O <=> beta-Alanine + N(pi)-Methyl-L-histidine (R03288, EC 3.4.13.20). Catalysed by beta-Ala-His dipeptidase: Cndp1.
- L-Aspartate => beta-Alanine. L-Aspartate <=> beta-Alanine + CO2 (R00489, EC 4.1.1.11, 4.1.1.15). Catalysed by glutamate decarboxylase: Gad1 (109696721), Gad2 (109703267); sulfinoalanine decarboxylase / aspartate 1-decarboxylase: Gadl1 (109681524), Csad (109684068).
- Malonyl-CoA => Acetyl-CoA. Malonyl-CoA <=> Acetyl-CoA + CO2 (R00233, EC 4.1.1.9). Catalysed by malonyl-CoA decarboxylase: Mlycd (109689502).
- Spermine => Spermidine + 3-Aminopropanal. Spermine + Oxygen + H2O <=> Spermidine + 3-Aminopropanal + Hydrogen peroxide (R09076, EC 1.5.3.16). Catalysed by spermine oxidase: Smox (109701346).
- 3-Aminopropanal => beta-Alanine. 3-Aminopropanal + NAD+ + H2O <=> beta-Alanine + NADH + H+ (R00904, EC 1.2.1.3, 1.2.1.5). Catalysed by aldehyde dehydrogenase (NAD+): Aldh1b1 (109682574), Aldh16a1 (109683894), Aldh3a2 (109688191), Aldh2 (109695403); aldehyde dehydrogenase (NAD(P)+): Aldh3a1 (109688192), 109692072, Aldh3b1 (109692074); aldehyde dehydrogenase family 9 member A1: Aldh9a1 (109693621); aldehyde dehydrogenase family 7 member A1: Aldh7a1 (109699996).
- 4-Aminobutyraldehyde => 4-Aminobutanoate. 4-Aminobutyraldehyde + NAD+ + H2O <=> 4-Aminobutanoate + NADH + H+ (R02549, EC 1.2.1.3). Catalysed by aldehyde dehydrogenase (NAD+): Aldh1b1, Aldh16a1, Aldh3a2, Aldh2; aldehyde dehydrogenase family 9 member A1: Aldh9a1; aldehyde dehydrogenase family 7 member A1: Aldh7a1.
- 1,3-Diaminopropane => 3-Aminopropanal. 1,3-Diaminopropane + Oxygen + H2O <=> 3-Aminopropanal + Ammonia + Hydrogen peroxide (R03139, EC 1.4.3.21). Catalysed by primary-amine oxidase: Aoc2 (109687342), Aoc3 (109687344).

This pathway is beta-Alanine metabolism - Castor canadensis (American beaver).
KEGG pathway ccan00410
Class: Metabolism > Metabolism of other amino acids

## Modules complete in this genome
- Pyrimidine degradation, uracil => beta-alanine, thymine => 3-aminoisobutanoate (M00046)
